Organism: Raphanus raphanistrum
Source: PlantRegMap
Method: promoter scan with the factor's binding motif, no further support

Genes with the motif in their promoter (385):
RrC1582_p2, RrC3178_p2, RrC2777_p3, RrC4072_p4, RrC11644_p2, RrC4151_p3, RrC3995_p3, RrC4308_p1, RrC1647_p2, RrC18468_p1, RrC2463_p1, RrC144_p3, RrC16249_p1, RrC13554_p2, RrC20317_p1, RrC20174_p2, RrC2361_p1, RrC8824_p1, RrC4001_p2, RrC7342_p1, RrC27472_p1, RrC1591_p2, RrC16229_p1, RrC3546_p4, RrC2148_p5,
RrC47_p3, RrC15910_p1, RrC992_p5, RrC21221_p1, RrC2686_p3, RrC13502_p2, RrC18453_p2, RrC1743_p6, RrC353_p3, RrC2770_p1, RrC514_p6, RrC12337_p1, RrC34_p3, RrC25533_p1, RrC3622_p1, RrC12199_p1, RrC274_p6, RrC21502_p1, RrC7871_p1, RrC12192_p1, RrC1800_p4, RrC15868_p1, RrC9423_p2, RrC1454_p3, RrC10165_p2,
RrC2078_p5, RrC4837_p2, RrC848_p2, RrC44304_p1, RrC1078_p5, RrC7573_p1, RrC534_p6, RrC15176_p1, RrC7865_p2, RrC2086_p1, RrC890_p2, RrC18492_p1, RrC2055_p5, RrC3906_p3, RrC1617_p4, RrC10918_p1, RrC4434_p2, RrC818_p4, RrC2799_p1, RrC9_p12, RrC124_p7, RrC30384_p1, RrC2241_p1, RrC1908_p1, RrC26100_p1,
RrC5208_p3, RrC267_p7, RrC851_p2, RrC250_p6, RrC17406_p1, RrC7752_p2, RrC15191_p1, RrC4242_p3, RrC16782_p1, RrC1325_p1, RrC6065_p2, RrC165_p9, RrC914_p2, RrC1477_p5, RrC15422_p1, RrC1087_p5, RrC11196_p1, RrC1131_p1, RrC2952_p3, RrC87_p10, RrC8872_p2, RrC566_p4, RrC6413_p2, RrC3402_p2, RrC9478_p1,
RrC12242_p1, RrC6694_p4, RrC9667_p2, RrC1026_p2, RrC7284_p2, RrC314_p5, RrC2536_p3, RrC70_p5, RrC4163_p3, RrC1462_p6, RrC25_p5, RrC22370_p1, RrC2695_p2, RrC2792_p3, RrC11532_p2, RrC902_p4, RrC724_p8, RrC8981_p1, RrC17877_p1, RrC9805_p1, RrC2427_p1, RrC6304_p1, RrC787_p4, RrC2199_p5, RrC5711_p1,
RrC3862_p2, RrC8022_p1, RrC20884_p1, RrC103_p2, RrC58_p2, RrC10587_p1, RrC1896_p2, RrC6757_p1, RrC8026_p2, RrC5361_p1, RrC9715_p1, RrC12794_p1, RrC1706_p1, RrC1010_p3, RrC9687_p1, RrC8500_p1, RrC3926_p2, RrC5851_p1, RrC4641_p1, RrC10647_p2, RrC35363_p1, RrC5421_p2, RrC177_p3, RrC13422_p1, RrC1053_p2,
RrC4772_p3, RrC4008_p1, RrC305_p7, RrC22640_p1, RrC15520_p1, RrC2674_p3, RrC4950_p1, RrC1160_p3, RrC13066_p2, RrC6953_p1, RrC732_p5, RrC285_p7, RrC4865_p1, RrC30645_p1, RrC890_p3, RrC12429_p1, RrC7638_p1, RrC11247_p1, RrC1046_p4, RrC8299_p1, RrC523_p1, RrC12826_p1, RrC47590_p1, RrC4688_p1, RrC2851_p1,
RrC2282_p5, RrC20206_p1, RrC2552_p1, RrC418_p4, RrC11727_p1, RrC113_p2, RrC21359_p1, RrC9921_p1, RrC3060_p1, RrC837_p4, RrC2578_p1, RrC20083_p1, RrC401_p4, RrC2708_p1, RrC2281_p4, RrC2460_p1, RrC13470_p1, RrC4248_p1, RrC3455_p2, RrC2075_p1, RrC534_p5, RrC1762_p3, RrC7785_p1, RrC14348_p1, RrC353_p4,
RrC2845_p1, RrC8040_p1, RrC2544_p3, RrC7651_p1, RrC50_p4, RrC966_p1, RrC432_p1, RrC7118_p1, RrC3050_p4, RrC940_p3, RrC5285_p1, RrC17181_p1, RrC556_p3, RrC12481_p2, RrC12477_p1, RrC22159_p1, RrC754_p1, RrC18157_p1, RrC25_p7, RrC4251_p1, RrC8547_p4, RrC1621_p4, RrC10242_p2, RrC1356_p6, RrC4397_p2,
RrC4163_p2, RrC5880_p2, RrC21465_p1, RrC2976_p1, RrC2970_p1, RrC3824_p1, RrC724_p2, RrC2042_p1, RrC199_p5, RrC11188_p1, RrC2916_p2, RrC10484_p3, RrC3399_p1, RrC4457_p1, RrC25_p4, RrC1824_p1, RrC19260_p1, RrC832_p3, RrC6_p6, RrC7435_p1, RrC9863_p1, RrC4545_p2, RrC600_p3, RrC2194_p3, RrC10159_p2,
RrC311_p1, RrC262_p10, RrC657_p6, RrC11493_p1, RrC1172_p7, RrC16393_p1, RrC9701_p1, RrC6298_p1, RrC31215_p1, RrC823_p8, RrC4679_p3, RrC14897_p2, RrC15989_p2, RrC2333_p1, RrC5775_p4, RrC9303_p1, RrC1498_p5, RrC21660_p1, RrC17242_p1, RrC10452_p1, RrC849_p3, RrC9949_p1, RrC23650_p1, RrC5439_p1, RrC8267_p1,
RrC4124_p2, RrC15487_p1, RrC6802_p1, RrC5473_p1, RrC1552_p7, RrC323_p5, RrC1903_p3, RrC1842_p5, RrC844_p5, RrC5291_p2, RrC687_p4, RrC13210_p2, RrC8738_p4, RrC2784_p3, RrC1938_p2, RrC14428_p1, RrC1188_p2, RrC3718_p2, RrC6586_p3, RrC4168_p1, RrC439_p3, RrC9877_p1, RrC5595_p3, RrC7928_p2, RrC15524_p1,
RrC6738_p1, RrC22_p8, RrC429_p4, RrC36153_p1, RrC906_p4, RrC17321_p1, RrC5945_p2, RrC15118_p1, RrC4022_p3, RrC5040_p1, RrC860_p1, RrC5572_p1, RrC2409_p3, RrC81_p8, RrC8461_p1, RrC3858_p1, RrC1697_p4, RrC7941_p1, RrC8652_p4, RrC956_p3, RrC458_p2, RrC342_p2, RrC2237_p4, RrC3228_p2, RrC1867_p3,
RrC16_p1, RrC18458_p1, RrC1210_p1, RrC2259_p5, RrC8264_p1, RrC13178_p1, RrC449_p4, RrC1150_p1, RrC1562_p3, RrC6974_p1, RrC12120_p1, RrC17696_p1, RrC628_p9, RrC24016_p1, RrC1657_p1, RrC9627_p1, RrC8036_p1, RrC6658_p1, RrC340_p4, RrC7150_p2, RrC252_p1, RrC1717_p2, RrC18508_p1, RrC621_p3, RrC18539_p1,
RrC2097_p3, RrC3732_p1, RrC87_p9, RrC11292_p2, RrC14056_p2, RrC13934_p1, RrC6624_p2, RrC425_p10, RrC8763_p1, RrC2079_p3, RrC9971_p1, RrC34_p2, RrC1541_p6, RrC18365_p1, RrC29211_p1, RrC9_p11, RrC121_p6, RrC1264_p3, RrC10551_p1, RrC5496_p1, RrC3341_p4, RrC4812_p3, RrC49904_p1, RrC1537_p5, RrC6222_p3,
RrC2815_p1, RrC47_p2, RrC3745_p1, RrC34900_p1, RrC12475_p1, RrC28219_p1, RrC13711_p1, RrC2824_p1, RrC934_p4, RrC170_p8

Regulon: RrC1163_p1 targets
